A KEGG organism pathway
Organism: Corynebacterium pyruviciproducens (Prokaryotes > Bacteria > Actinomycetota > Corynebacterium)
Genes are placed on KEGG's reference pathway by orthology. The organism may not use every step.

Reaction sequence 1:
Step 1: Pyruvate + Thiamin diphosphate => 2-(alpha-Hydroxyethyl)thiamine diphosphate. Pyruvate + Thiamin diphosphate <=> 2-(alpha-Hydroxyethyl)thiamine diphosphate + CO2 (R00014, EC 1.2.4.1). Catalysed by pyruvate dehydrogenase E1 component: aceE (CYJ47_03650).
Step 2: 2-(alpha-Hydroxyethyl)thiamine diphosphate + Enzyme N6-(lipoyl)lysine <=> [Dihydrolipoyllysine-residue acetyltransferase] S-acetyldihydrolipoyllysine + Thiamin diphosphate (R03270, EC 1.2.4.1). Catalysed by pyruvate dehydrogenase E1 component: aceE.
Step 3: [Dihydrolipoyllysine-residue acetyltransferase] S-acetyldihydrolipoyllysine <=> Acetyl-CoA + Enzyme N6-(dihydrolipoyl)lysine. Acetyl-CoA + Enzyme N6-(dihydrolipoyl)lysine <=> CoA + [Dihydrolipoyllysine-residue acetyltransferase] S-acetyldihydrolipoyllysine (R02569, EC 2.3.1.12). Catalysed by pyruvate dehydrogenase E2 component (dihydrolipoyllysine-residue acetyltransferase): sucB (CYJ47_03940).
* Alternative to steps 1-3: Pyruvate => Acetyl-CoA. Pyruvate + CoA + NAD+ <=> Acetyl-CoA + CO2 + NADH + H+ (R00209, EC 1.2.1.104). Catalysed by pyruvate dehydrogenase E1 component: aceE; dihydrolipoyl dehydrogenase: lpdA (CYJ47_10790); pyruvate dehydrogenase E2 component (dihydrolipoyllysine-residue acetyltransferase): sucB.
Step 4: Enzyme N6-(dihydrolipoyl)lysine <=> Enzyme N6-(lipoyl)lysine. Enzyme N6-(dihydrolipoyl)lysine + NAD+ <=> Enzyme N6-(lipoyl)lysine + NADH + H+ (R07618, EC 1.8.1.4). Catalysed by dihydrolipoyl dehydrogenase: lpdA.

Reaction sequence 2:
Step 1: Acetyl-CoA <=> Acetyl phosphate. Acetyl-CoA + Orthophosphate <=> CoA + Acetyl phosphate (R00230, EC 2.3.1.8). Catalysed by phosphate acetyltransferase: pta (CYJ47_00830).
Step 2: Acetyl phosphate <=> Acetate. ATP + Acetate <=> ADP + Acetyl phosphate (R00315, EC 2.7.2.1). Catalysed by acetate kinase: CYJ47_00835.

Further reactions:
* Oxaloacetate <=> (S)-Malate. (S)-Malate + NAD+ <=> Oxaloacetate + NADH + H+ (R00342, EC 1.1.1.37). Catalysed by malate dehydrogenase: CYJ47_03155.
* Phosphoenolpyruvate => Pyruvate. ATP + Pyruvate <=> ADP + Phosphoenolpyruvate (R00200, EC 2.7.1.40). Catalysed by pyruvate kinase: CYJ47_00070, pyk (CYJ47_04465).
* Acetyl phosphate => Acetate. Acetyl phosphate + H2O <=> Acetate + Orthophosphate (R00317, EC 3.6.1.7). Catalysed by acylphosphatase: CYJ47_04525.
* Acetyl-CoA + Formate <=> Pyruvate. Acetyl-CoA + Formate <=> CoA + Pyruvate (R00212, EC 2.3.1.54). Catalysed by formate C-acetyltransferase: pflB (CYJ47_06265).
* Pyruvate => Oxaloacetate. ATP + Pyruvate + HCO3- <=> ADP + Orthophosphate + Oxaloacetate (R00344, EC 6.4.1.1). Catalysed by pyruvate carboxylase: CYJ47_09425.
* Pyruvate => Acetate. Pyruvate + Ubiquinone + H2O <=> Acetate + Ubiquinol + CO2 (R03145, EC 1.2.5.1). Catalysed by pyruvate dehydrogenase (quinone): CYJ47_01405.
* Acetate <=> Acetyl-CoA. Succinyl-CoA + Acetate <=> Acetyl-CoA + Succinate (R10343, EC 2.8.3.18). Catalysed by succinyl-CoA:acetate CoA-transferase: CYJ47_01605.
* Acetyl-CoA => Malonyl-CoA. ATP + Acetyl-CoA + HCO3- <=> ADP + Orthophosphate + Malonyl-CoA (R00742, EC 6.4.1.2). Catalysed by acetyl-CoA/propionyl-CoA/long-chain acyl-CoA carboxylase, biotin carboxylase, biotin carboxyl carrier protein: CYJ47_09420.
* Acetyl-CoA => alpha-Isopropylmalate. alpha-Isopropylmalate + CoA <=> Acetyl-CoA + 3-Methyl-2-oxobutanoic acid + H2O (R01213, EC 2.3.3.13). Catalysed by 2-isopropylmalate synthase: leuA (CYJ47_11380).
* Phosphoenolpyruvate => Pyruvate. Nucleoside triphosphate + Pyruvate <=> NDP + Phosphoenolpyruvate (R02320, EC 2.7.1.40). Catalysed by pyruvate kinase: CYJ47_00070, pyk.
* Oxaloacetate <=> Phosphoenolpyruvate. GTP + Oxaloacetate <=> GDP + Phosphoenolpyruvate + CO2 (R00431, EC 4.1.1.32). Catalysed by phosphoenolpyruvate carboxykinase (GTP): CYJ47_00370.
* Oxaloacetate <=> Phosphoenolpyruvate. ITP + Oxaloacetate <=> IDP + Phosphoenolpyruvate + CO2 (R00726, EC 4.1.1.32). Catalysed by phosphoenolpyruvate carboxykinase (GTP): CYJ47_00370.
* (S)-Malate <=> Fumarate. (S)-Malate <=> Fumarate + H2O (R01082, EC 4.2.1.2). Catalysed by fumarate hydratase, class II: CYJ47_08160.
* (S)-Malate <=> Oxaloacetate. (S)-Malate + FAD <=> Oxaloacetate + FADH2 (R01257, EC 1.1.5.4). Catalysed by malate dehydrogenase (quinone): mqo (CYJ47_04725).
* (S)-Lactate <=> Pyruvate. (S)-Lactate + NAD+ <=> Pyruvate + NADH + H+ (R00703, EC 1.1.1.27). Catalysed by L-lactate dehydrogenase: CYJ47_01130, CYJ47_10725.
* (R)-S-Lactoylglutathione => (R)-Lactate. (R)-S-Lactoylglutathione + H2O <=> Glutathione + (R)-Lactate (R01736, EC 3.1.2.6). Catalysed by hydroxyacylglutathione hydrolase: CYJ47_05460.

Name of this pathway: Pyruvate metabolism - Corynebacterium pyruviciproducens
KEGG pathway cpyr00620
Class: Metabolism > Carbohydrate metabolism

Modules complete in this genome:
* Phosphate acetyltransferase-acetate kinase pathway, acetyl-CoA => acetate (M00579)
* Pyruvate oxidation, pyruvate => acetyl-CoA (M00307)
